Sec pathway in Methylibium petroleiphilum PM1

Genome GCF_000015725.1 (Betaproteobacteria); 8 of 9 orthologous groups present.

- SecA, Preprotein translocase subunit SecA (COG0653): MPE_RS13840 (WP_011830327.1, 918 aa)
- SecB, Preprotein translocase subunit SecB (COG1952): MPE_RS03575 (WP_036230692.1, 163 aa)
- SecE, Preprotein translocase subunit SecE (COG0690): MPE_RS17465 (WP_011831031.1, 127 aa)
- SecG, Protein translocase subunit SecG (COG1314): MPE_RS07070 (WP_011829001.1, 137 aa)
- SecY, Preprotein translocase subunit SecY (COG0201): MPE_RS17290 (WP_011830997.1, 436 aa)
- Srp, Signal recognition particle GTPase Srp/Ffh (COG0541): MPE_RS16255 (WP_011830796.1, 457 aa)
- FtsY, Signal recognition particle GTPase FtsY (COG0552): MPE_RS16265 (WP_011830798.1, 350 aa)
- YidC, Membrane protein insertase Oxa1/YidC/SpoIIIJ (COG0706): MPE_RS19305 (WP_011831397.1, 553 aa)
Not found in this genome: Oxa1 (COG1422)
